TCA cycle in Saccharothrix espanaensis DSM 44229

Genome GCF_000328705.1 (Actinomycetota); 13 of 16 orthologous groups present.

- GltA, Citrate synthase (COG0372; EC 2.3.3.16): BN6_RS02730 (WP_015097997.1, 371 aa), BN6_RS02810 (WP_015098014.1, 437 aa)
- AcnA, Aconitase A (COG1048; EC 4.2.1.3): BN6_RS15045 (WP_015100510.1, 946 aa)
- Icd, Isocitrate dehydrogenase (COG0538; EC 1.1.1.42): BN6_RS37550 (WP_015105096.1, 406 aa)
- LeuB, Isocitrate dehydrogenase (COG0473; EC 1.1.1.42): BN6_RS34765 (WP_015104546.1, 345 aa)
- SucA, 2-oxoglutarate dehydrogenase complex, dehydrogenase (E1) component (COG0567; EC 1.2.4.2): BN6_RS36380 (WP_084672836.1, 1235 aa)
- SucD, Succinyl-CoA synthetase, alpha subunit (COG0074; EC 6.2.1.5): BN6_RS37830 (WP_015105151.1, 296 aa)
- SucC, Succinyl-CoA synthetase, beta subunit (COG0045; EC 6.2.1.5): BN6_RS37835 (WP_041315518.1, 389 aa)
- SdhA, Succinate dehydrogenase, flavoprotein subunit (COG1053; EC 1.3.5.1): BN6_RS01945 (WP_015097841.1, 879 aa), BN6_RS08270 (WP_015099120.1, 645 aa), BN6_RS34930 (WP_015104578.1, 640 aa), BN6_RS37460 (WP_015105079.1, 583 aa)
- SdhB/FrdB, Succinate dehydrogenase, Fe-S protein subunit (COG0479; EC 1.3.5.1): BN6_RS08275 (WP_015099121.1, 249 aa), BN6_RS34925 (WP_015104577.1, 248 aa), BN6_RS37465 (WP_015105080.1, 260 aa)
- TtdA, Fumarate hydratase class I, N-terminal domain (COG1951; EC 4.2.1.2): BN6_RS08705 (WP_015099210.1, 555 aa)
- FumA, Fumarate hydratase class I, C-terminal domain (COG1838; EC 4.2.1.2): BN6_RS08705 (WP_015099210.1, 555 aa)
- FumC, Fumarase hydratase, class II (COG0114; EC 4.2.1.2): BN6_RS03965 (WP_015098247.1, 464 aa)
- Mdh, Malate dehydrogenase (COG0039; EC 1.1.1.37): BN6_RS37700 (WP_015105127.1, 329 aa)
Not found in this genome: AcnB (COG1049), IcdM (COG2838), AllD (COG2055)
